Organism: Desulfitobacterium chlororespirans DSM 11544. Proteins placed by automatic annotation (unreviewed entries).

Sub-pathway: 2-amino-4-hydroxy-6-hydroxymethyl-7,8-dihydropteridine diphosphate from 7,8-dihydroneopterin triphosphate
Step 3 of 4: dihydroneopterin aldolase (EC 4.1.2.25). Genes: SAMN02745215_02138 (A0A1M7TJ80)
  7,8-dihydroneopterin = 6-hydroxymethyl-7,8-dihydropterin + glycolaldehyde [RHEA:10540]
Step 4 of 4: 2-amino-4-hydroxy-6-hydroxymethyldihydropteridine diphosphokinase (EC 2.7.6.3). Genes: SAMN02745215_02139 (A0A1M7TIU5)
  6-hydroxymethyl-7,8-dihydropterin + ATP = (7,8-dihydropterin-6-yl)methyl diphosphate + AMP + H(+) [RHEA:11412]

Sub-pathway: 7,8-dihydrofolate from 2-amino-4-hydroxy-6-hydroxymethyl-7,8-dihydropteridine diphosphate and 4-aminobenzoate
Step 1 of 2: dihydropteroate synthase (EC 2.5.1.15). Genes: SAMN02745215_02137 (A0A1M7TIW9)
  (7,8-dihydropterin-6-yl)methyl diphosphate + 4-aminobenzoate = 7,8-dihydropteroate + diphosphate [RHEA:19949]

Pathway: tetrahydrofolate biosynthesis (cofactor biosynthesis) in Desulfitobacterium chlororespirans DSM 11544.
